A KEGG organism pathway
Organism: Lacunimicrobium album (Prokaryotes > Bacteria > Planctomycetota > Lacunimicrobium)
Derived from the reference map by orthology, which does not show that the pathway is active here.
Only part of this genome's gene assignments is listed here.

[Reactions]
  Succinyl-CoA <=> Succinate. ATP + Succinate + CoA <=> ADP + Orthophosphate + Succinyl-CoA (R00405, EC 6.2.1.5). Catalysed by succinyl-CoA synthetase beta subunit: sucC (SH248x_001848).

The pathway described above: Citrate cycle (TCA cycle) - Lacunimicrobium album
KEGG pathway lalu00020
Class: Metabolism > Carbohydrate metabolism
